EMBL GEMs Sanguibacter keddieii DSM 10542: Arginine and proline metabolism
Organism: Sanguibacter keddieii DSM 10542
23 reactions and 21 genes.
The model file names no subsystems; reactions are grouped by the subsystem or pathway that their identifiers have in BiGG, VMH, KEGG or MetaCyc, so a group may be only a fragment of its pathway.

reaction | equation | compartment | EC | gene rule | PMID
Acetylornithine deacetylase | N2-Acetyl-L-ornithine + H2O -> Acetate + Ornithine | cytosol | 3.5.1.16 | WP_012867094.1 or WP_012868393.1 | -
Ornithine carbamoyltransferase | Carbamoyl phosphate + Ornithine <-> L-Citrulline + H+ + Phosphate | cytosol | 2.1.3.3 | WP_012867213.1 | -
Argininosuccinate synthase | L-Aspartate + ATP + L-Citrulline -> AMP + N(omega)-(L-Arginino)succinate + H+ + Diphosphate | cytosol | 6.3.4.5 | WP_012867211.1 | -
Argininosuccinate lyase | N(omega)-(L-Arginino)succinate <-> L-Arginine + Fumarate | cytosol | 4.3.2.1 | WP_012867210.1 | -
Arginine decarboxylase | L-Arginine + H+ -> Agmatine + CO2 | cytosol | 4.1.1.19 | - | -
Ornithine transaminase | 2-Oxoglutarate + Ornithine -> L-Glutamate + L-Glutamate 5-semialdehyde | cytosol | 2.6.1.13 | WP_012868037.1 | -
L-glutamate 5-semialdehyde dehydratase (spontaneous) | L-Glutamate 5-semialdehyde -> 1-Pyrroline-5-carboxylate + H+ + H2O | cytosol | - | none (spontaneous) | -
1-pyrroline-5-carboxylate dehydrogenase | 1-Pyrroline-5-carboxylate + 2 H2O + Nicotinamide adenine dinucleotide -> L-Glutamate + H+ + Nicotinamide adenine dinucleotide - reduced | cytosol | 1.5.1.12 | WP_012868310.1 | -
N-acetylglutamate synthase | Acetyl-CoA + L-Glutamate -> N-Acetyl-L-glutamate + Coenzyme A + H+ | cytosol | 2.3.1.1 | WP_012865713.1 or WP_012867216.1 | -
Acetylglutamate kinase | N-Acetyl-L-glutamate + ATP -> N-Acetyl-L-glutamyl 5-phosphate + ADP | cytosol | 2.7.2.8 | WP_012867215.1 | -
N-acetyl-g-glutamyl-phosphate reductase | N-Acetyl-L-glutamate 5-semialdehyde + Nicotinamide adenine dinucleotide phosphate + Phosphate <-> N-Acetyl-L-glutamyl 5-phosphate + H+ + Nicotinamide adenine dinucleotide phosphate - reduced | cytosol | 1.2.1.38 | WP_012867217.1 | -
Acetylornithine transaminase | N2-Acetyl-L-ornithine + 2-Oxoglutarate <-> N-Acetyl-L-glutamate 5-semialdehyde + L-Glutamate | cytosol | 2.6.1.11 | WP_012867214.1 | -
N-acetylornithine deacetylase | N-Acetyl-L-glutamate 5-semialdehyde + H2O -> Acetate + L-Glutamate 5-semialdehyde | cytosol | - | WP_012867094.1 or WP_012868393.1 | -
Glutamate 5-kinase | ATP + L-Glutamate -> ADP + L-Glutamate 5-phosphate | cytosol | 2.7.2.11 | WP_012866156.1 | -
Glutamate-5-semialdehyde dehydrogenase | L-Glutamate 5-phosphate + H+ + Nicotinamide adenine dinucleotide phosphate - reduced -> L-Glutamate 5-semialdehyde + Nicotinamide adenine dinucleotide phosphate + Phosphate | cytosol | 1.2.1.41 | WP_042437815.1 | -
Glutamate 5 semialdehyde dehydrogenase | L-Glutamate 5-phosphate + H+ + Nicotinamide adenine dinucleotide - reduced -> L-Glutamate 5-semialdehyde + Nicotinamide adenine dinucleotide + Phosphate | cytosol | 1.2.1.41 | WP_042437815.1 | -
Pyrroline-5-carboxylate reductase | 1-Pyrroline-5-carboxylate + 2 H+ + Nicotinamide adenine dinucleotide phosphate - reduced -> Nicotinamide adenine dinucleotide phosphate + L-Proline | cytosol | 1.5.1.2 | WP_012867378.1 | -
Proline dehydrogenase | Flavin adenine dinucleotide oxidized + L-Proline -> 1-Pyrroline-5-carboxylate + Flavin adenine dinucleotide reduced + H+ | cytosol | 1.5.99.8 | WP_012868310.1 | -
Aminopeptidase (pro-gly) | H2O + L-Prolinylglycine -> Glycine + L-Proline | cytosol | - | WP_012865512.1 or WP_012867565.1 | -
Carbamoyl-phosphate synthase (glutamine-hydrolysing) | 2 ATP + L-Glutamine + H2O + Bicarbonate -> 2 ADP + Carbamoyl phosphate + L-Glutamate + 2 H+ + Phosphate | cytosol | 6.3.5.5 | WP_012866795.1 or WP_012866796.1 | -
Putrescine Transaminase | 2-Oxoglutarate + Putrescine -> 4-Aminobutanal + L-Glutamate | cytosol | 2.6.1.82 | - | -
Succinate-semialdehyde dehydrogenase (NAD) | H2O + Nicotinamide adenine dinucleotide + Succinic semialdehyde -> 2 H+ + Nicotinamide adenine dinucleotide - reduced + Succinate | cytosol | 1.2.1.24 | WP_012867316.1 | -
Succinate-semialdehyde dehydrogenase (NADP) | H2O + Nicotinamide adenine dinucleotide phosphate + Succinic semialdehyde -> 2 H+ + Nicotinamide adenine dinucleotide phosphate - reduced + Succinate | cytosol | 1.2.1.79 | WP_012867316.1 or WP_012867827.1 | -

Genes: WP_012867215.1, WP_012865713.1, WP_012867216.1, WP_012867094.1, WP_012868393.1, WP_012867214.1, WP_012867217.1, WP_012865512.1, WP_012867565.1, WP_012867210.1, WP_012867211.1, WP_012866795.1, WP_012866796.1, WP_042437815.1, WP_012866156.1, WP_012867213.1, WP_012868037.1, WP_012868310.1, WP_012867378.1, WP_012867316.1, WP_012867827.1